Organism: Acidithiobacillus ferridurans. Proteins placed by automatic annotation (unreviewed entries).

Member: glucosamine-1-phosphate N-acetyltransferase (EC 2.3.1.157); UDP-N-acetylglucosamine diphosphorylase (EC 2.7.7.23). Genes: glmU (AFERRID_16050, A0A2Z6IKZ6)
  alpha-D-glucosamine 1-phosphate + acetyl-CoA = N-acetyl-alpha-D-glucosamine 1-phosphate + CoA + H(+) [RHEA:13725]
  N-acetyl-alpha-D-glucosamine 1-phosphate + UTP + H(+) = UDP-N-acetyl-alpha-D-glucosamine + diphosphate [RHEA:13509]
Member: UDP-3-O-(3-hydroxymyristoyl)glucosamine N-acyltransferase (EC 2.3.1.191). Genes: lpxD (AFERRID_22770, A0A2Z6IKR0)
  a UDP-3-O-[(3R)-3-hydroxyacyl]-alpha-D-glucosamine + a (3R)-hydroxyacyl-[ACP] = a UDP-2-N,3-O-bis[(3R)-3-hydroxyacyl]-alpha-D-glucosamine + holo-[ACP] + H(+) [RHEA:53836]

Pathway: LPS lipid A biosynthesis (bacterial outer membrane biogenesis) in Acidithiobacillus ferridurans.
